A KEGG organism pathway
Organism: Lates calcarifer (barramundi perch) (Eukaryotes > Animals > Fishes > other Teleostei)
The steps and any description are KEGG's general ones. This genome's genes are matched to them by orthology.

Reaction sequence 1:
1) Dolichyl phosphate => N-Acetyl-D-glucosaminyldiphosphodolichol. UDP-N-acetyl-alpha-D-glucosamine + Dolichyl phosphate <=> UMP + N-Acetyl-D-glucosaminyldiphosphodolichol (R05969, EC 2.7.8.15). Catalysed by UDP-N-acetylglucosamine--dolichyl-phosphate N-acetylglucosaminephosphotransferase: dpagt1 (108894012).
2) N-Acetyl-D-glucosaminyldiphosphodolichol => N,N'-Chitobiosyldiphosphodolichol. UDP-N-acetyl-D-glucosamine + N-Acetyl-D-glucosaminyldiphosphodolichol <=> UDP + N,N'-Chitobiosyldiphosphodolichol (R05970, EC 2.4.1.141). Catalysed by beta-1,4-N-acetylglucosaminyltransferase: zgc:92907 (108872484), 108879373, alg13 (108882274); beta-1,4-N-acetylglucosaminyltransferase: alg14 (108898772).
3) N,N'-Chitobiosyldiphosphodolichol => (GlcNAc)2 (Man)1 (PP-Dol)1. GDP-D-mannose + N,N'-Chitobiosyldiphosphodolichol <=> GDP + G00003 (R05972, EC 2.4.1.142). Catalysed by beta-1,4-mannosyltransferase: alg1 (108888581).
4) (GlcNAc)2 (Man)1 (PP-Dol)1 => (GlcNAc)2 (Man)2 (PP-Dol)1. GDP-D-mannose + G00003 <=> GDP + G00004 (R05973, EC 2.4.1.132). Catalysed by alpha-1,3/alpha-1,6-mannosyltransferase: alg2 (108889631).
5) (GlcNAc)2 (Man)2 (PP-Dol)1 => (GlcNAc)2 (Man)3 (PP-Dol)1. GDP-D-mannose + G00004 <=> GDP + G00005 (R06238, EC 2.4.1.257). Catalysed by alpha-1,3/alpha-1,6-mannosyltransferase: alg2.
6) (GlcNAc)2 (Man)3 (PP-Dol)1 => (GlcNAc)2 (Man)4 (PP-Dol)1. G00005 + GDP-D-mannose <=> G10526 + GDP (R06127, EC 2.4.1.131). Catalysed by alpha-1,2-mannosyltransferase: alg11 (108872993), 108896321.
7) (GlcNAc)2 (Man)4 (PP-Dol)1 => (GlcNAc)2 (Man)5 (PP-Dol)1. G10526 + GDP-D-mannose <=> G00006 + GDP (R06128, EC 2.4.1.131). Catalysed by alpha-1,2-mannosyltransferase: alg11, 108896321.
8) (GlcNAc)2 (Man)5 (PP-Dol)1 => (GlcNAc)2 (Man)6 (PP-Dol)1. Dolichyl phosphate D-mannose + G00006 <=> Dolichyl phosphate + G10595 (R06258, EC 2.4.1.258). Catalysed by alpha-1,3-mannosyltransferase: alg3 (108883543).
9) (GlcNAc)2 (Man)6 (PP-Dol)1 => (GlcNAc)2 (Man)7 (PP-Dol)1. Dolichyl phosphate D-mannose + G10595 <=> Dolichyl phosphate + G10596 (R06259, EC 2.4.1.259). Catalysed by alpha-1,2-mannosyltransferase: alg9 (108893576).
10) (GlcNAc)2 (Man)7 (PP-Dol)1 => (GlcNAc)2 (Man)8 (PP-Dol)1. Dolichyl phosphate D-mannose + G10596 <=> Dolichyl phosphate + G10597 (R06260, EC 2.4.1.260). Catalysed by alpha-1,6-mannosyltransferase: alg12 (108899853).
11) (GlcNAc)2 (Man)8 (PP-Dol)1 => (GlcNAc)2 (Man)9 (PP-Dol)1. Dolichyl phosphate D-mannose + G10597 <=> Dolichyl phosphate + G00007 (R06261, EC 2.4.1.261). Catalysed by alpha-1,2-mannosyltransferase: alg9.
12) From the substrate of step 1: Dolichyl phosphate => Dolichyl beta-D-glucosyl phosphate. UDP-glucose + Dolichyl phosphate <=> UDP + Dolichyl beta-D-glucosyl phosphate (R01005, EC 2.4.1.117). Catalysed by dolichyl-phosphate beta-glucosyltransferase: alg5 (108893721).
13) Dolichyl beta-D-glucosyl phosphate + (GlcNAc)2 (Man)9 (PP-Dol)1 => (Glc)1 (GlcNAc)2 (Man)9 (PP-Dol)1. Dolichyl D-glucosyl phosphate + G00007 <=> Dolichyl phosphate + G10598 (R06262, EC 2.4.1.267). Catalysed by alpha-1,3-glucosyltransferase: alg6 (108897116).
14) (Glc)1 (GlcNAc)2 (Man)9 (PP-Dol)1 => (Glc)2 (GlcNAc)2 (Man)9 (PP-Dol)1. Dolichyl D-glucosyl phosphate + G10598 <=> Dolichyl phosphate + G10599 (R06263, EC 2.4.1.265). Catalysed by alpha-1,3-glucosyltransferase: alg8 (108891322).
15) (Glc)2 (GlcNAc)2 (Man)9 (PP-Dol)1 => (Glc)3 (GlcNAc)2 (Man)9 (PP-Dol)1. Dolichyl D-glucosyl phosphate + G10599 <=> Dolichyl phosphate + G00008 (R06264, EC 2.4.1.256). Catalysed by alpha-1,2-glucosyltransferase: alg10 (108899835).

Reaction sequence 2:
1) (GlcNAc)3 (Man)5 (Asn)1 => (GlcNAc)3 (Man)3 (Asn)1. G00013 + 2 H2O <=> G00014 + 2 alpha-D-Mannose (R05984, EC 3.2.1.114). Catalysed by alpha-mannosidase II: man2a1 (108874626), man2a2 (108875305).
2) (GlcNAc)3 (Man)3 (Asn)1 => (GlcNAc)4 (Man)3 (Asn)1. UDP-N-acetyl-D-glucosamine + G00014 <=> UDP + G00015 (R05985, EC 2.4.1.143). Catalysed by alpha-1,6-mannosyl-glycoprotein beta-1,2-N-acetylglucosaminyltransferase: si:ch73-91k6.2 (108895810), mgat2 (108896893).
3) (GlcNAc)4 (Man)3 (Asn)1 => (GlcNAc)5 (Man)3 (Asn)1. UDP-N-acetyl-D-glucosamine + G00015 <=> UDP + G00019 (R05986, EC 2.4.1.144). Catalysed by beta-1,4-mannosyl-glycoprotein beta-1,4-N-acetylglucosaminyltransferase: mgat3b (108889054).
4) From the product of step 2: (GlcNAc)4 (Man)3 (Asn)1 => (GlcNAc)5 (Man)3 (Asn)1. UDP-N-acetyl-D-glucosamine + G00015 <=> UDP + G00020 (R05987, EC 2.4.1.145). Catalysed by alpha-1,3-mannosylglycoprotein beta-1,4-N-acetylglucosaminyltransferase A/B: mgat4b (108873745), mgat4a (108900988), zgc:154054 (127141590).
5) (GlcNAc)5 (Man)3 (Asn)1 => (GlcNAc)6 (Man)3 (Asn)1. UDP-N-acetyl-D-glucosamine + G00020 <=> UDP + G00021 (R05991, EC 2.4.1.155). Catalysed by alpha-1,3(6)-mannosylglycoprotein beta-1,6-N-acetyl-glucosaminyltransferase: 108887100, mgat5 (108891873); mannosyl alpha-1,6-glycoprotein beta-1,6-N-acetyl-glucosaminyltransferase, isozyme B: 108875950, mgat5b (108881055).
6) (GlcNAc)6 (Man)3 (Asn)1 => (GlcNAc)7 (Man)3 (Asn)1. UDP-N-acetyl-D-glucosamine + G00021 <=> UDP + G00022 (R05992, EC 2.4.1.201). Catalysed by alpha-1,3-mannosylglycoprotein beta-1,4-N-acetylglucosaminyltransferase C: mgat4c (108880860), 108880875, 108899620.
7) From the product of step 2: (GlcNAc)4 (Man)3 (Asn)1 => Core fucose. GDP-L-fucose + G00015 <=> GDP + Core fucose (R05988, EC 2.4.1.68). Catalysed by glycoprotein 6-alpha-L-fucosyltransferase: fut8b (108873492).
8) Core fucose => (Gal)2 (GlcNAc)4 (LFuc)1 (Man)3 (Asn)1. 2 UDP-D-galactose + Core fucose <=> 2 UDP + G00017 (R05989, EC 2.4.1.38). Catalysed by beta-1,4-galactosyltransferase 1: 108879172, b4galt1l (108885296), 108900792; beta-1,4-galactosyltransferase 2: b4galt2 (108883305); beta-1,4-galactosyltransferase 3: b4galt3 (108877881), si:dkey-199f5.8 (108899405).
9) (Gal)2 (GlcNAc)4 (LFuc)1 (Man)3 (Asn)1 => DS 3. 2 CMP-N-acetylneuraminate + G00017 <=> 2 CMP + DS 3 (R05990, EC 2.4.3.1). Catalysed by beta-galactoside alpha-2,6-sialyltransferase (sialyltransferase 1): st6gal1 (108896041).

Reaction sequence 3:
1) (Glc)3 (GlcNAc)2 (Man)9 (Asn)1 => (Glc)2 (GlcNAc)2 (Man)9 (Asn)1. H2O + G00009 <=> beta-D-Glucose + G00171 (R05979, EC 3.2.1.106). Catalysed by mannosyl-oligosaccharide glucosidase: mogs (108896565).
2) (Glc)2 (GlcNAc)2 (Man)9 (Asn)1 => (Glc)1 (GlcNAc)2 (Man)9 (Asn)1. H2O + G00171 <=> D-Glucose + G00010 (R05980, EC 3.2.1.207). Catalysed by mannosyl-oligosaccharide alpha-1,3-glucosidase: ganabb (108872581).
3) (Glc)1 (GlcNAc)2 (Man)9 (Asn)1 => (GlcNAc)2 (Man)9 (Asn)1. H2O + G00010 <=> D-Glucose + G00011 (R05981, EC 3.2.1.207). Catalysed by mannosyl-oligosaccharide alpha-1,3-glucosidase: ganabb.
4) (GlcNAc)2 (Man)9 (Asn)1 => (GlcNAc)2 (Man)8 (Asn)1. H2O + G00011 <=> D-Mannose + G10694 (R06722, EC 3.2.1.209). Catalysed by endoplasmic reticulum Man9GlcNAc2 1,2-alpha-mannosidase: man1b1b (108878392), man1b1a (108889011).
5) (GlcNAc)2 (Man)8 (Asn)1 => (GlcNAc)2 (Man)5 (Asn)1. G10694 + 3 H2O <=> G00012 + 3 D-Mannose (R12479, EC 3.2.1.113). Catalysed by mannosyl-oligosaccharide alpha-1,2-mannosidase: man1a2 (108872812), man1a1 (108885258), 108899472.

Further reactions:
(Glc)3 (GlcNAc)2 (Man)9 (PP-Dol)1 + Protein asparagine => Dolichyl diphosphate + (Glc)3 (GlcNAc)2 (Man)9 (Asn)1. Protein asparagine + G00008 <=> Dolichyl diphosphate + G00009 (R05976, EC 2.4.99.18). Catalysed by dolichyl-diphosphooligosaccharide---protein glycosyltransferase subunit 4: ost4 (108898074); dolichyl-diphosphooligosaccharide---protein glycosyltransferase: stt3b (108889079), stt3a (108893455); dolichyl-diphosphooligosaccharide---protein glycosyltransferase subunit 1 (ribophorin I): rpn1 (108885639); dolichyl-diphosphooligosaccharide---protein glycosyltransferase subunit 2 (ribophorin II): rpn2 (108886577); dolichyl-diphosphooligosaccharide---protein glycosyltransferase subunit DAD1/OST2: dad1 (108883958); dolichyl-diphosphooligosaccharide---protein glycosyltransferase subunit DDOST/WBP1: ddost (108882599); dolichyl-diphosphooligosaccharide---protein glycosyltransferase subunit MAGT1/TUSC3: 108875493, tusc3 (108875785); oligosaccharyltransferase complex subunit OSTC: ostc (108892863); transmembrane protein 258: tmem258 (108886766); dolichyl-diphosphooligosaccharide--protein glycosyltransferase subunit KCP2: krtcap2 (108885941).
Dolichol => Dolichyl phosphate. CTP + Dolichol <=> CDP + Dolichyl phosphate (R01018, EC 2.7.1.108). Catalysed by dolichol kinase: dolk (108873985).
GDP-mannose + Dolichyl phosphate => Dolichyl phosphate D-mannose. GDP-mannose + Dolichyl phosphate <=> GDP + Dolichyl phosphate D-mannose (R01009, EC 2.4.1.83). Catalysed by dolichol-phosphate mannosyltransferase: dpm1 (108884826); dolichol phosphate-mannose biosynthesis regulatory protein: dpm2 (108898983); dolichol-phosphate mannosyltransferase subunit 3: dpm3 (108888833).
(GlcNAc)2 (Man)5 (Asn)1 => (GlcNAc)3 (Man)5 (Asn)1. UDP-N-acetyl-D-glucosamine + G00012 <=> UDP + G00013 (R05983, EC 2.4.1.101). Catalysed by alpha-1,3-mannosyl-glycoprotein beta-1,2-N-acetylglucosaminyltransferase: mgat1b (108896390), mgat1a (108899572).
Dolichyl diphosphate => Dolichyl phosphate. Dolichyl diphosphate + H2O <=> Dolichyl phosphate + Orthophosphate (R01004, EC 3.6.1.43). Catalysed by dolichyldiphosphatase: dolpp1 (108874121).
Polyprenol => Dolichol. Dolichol + NADP+ <=> Polyprenol + NADPH + H+ (R12299, EC 1.3.1.94). Catalysed by 3-oxo-5-alpha-steroid 4-dehydrogenase 3 / polyprenol reductase: srd5a3 (108879013).
Polyprenol => ditrans,polycis-Polyprenal. Polyprenol + NAD+ <=> ditrans,polycis-Polyprenal + NADH + H+ (R13402, EC 1.1.1.441). Catalysed by polyprenol dehydrogenase [NAD(P)H]: 108892750, dhrsx (108902587).
ditrans,polycis-Polyprenal => Dolichal. Dolichal + NADP+ <=> ditrans,polycis-Polyprenal + NADPH + H+ (R13444, EC 1.3.1.94). Catalysed by 3-oxo-5-alpha-steroid 4-dehydrogenase 3 / polyprenol reductase: srd5a3.
Dolichal => Dolichol. Dolichol + NADP+ <=> Dolichal + NADPH + H+ (R13403, EC 1.1.1.441). Catalysed by polyprenol dehydrogenase [NAD(P)H]: 108892750, dhrsx.

Interactions and regulation (reference wiring, genes placed by orthology):
Key: -> activation, -| inhibition, => induced expression, =| repressed expression, --- binding, -+- dissociation, ..> indirect effect, -/- lost interaction, ... state change.
man1b1b/man1b1a is linked to man1a2/man1a1/108899472 [MAN1A_C] (relation type not given)
man1a2/man1a1/108899472 [MAN1A_C] is linked to mgat1b/mgat1a (relation type not given)

Other genes on the map:
108881134: beta-galactoside alpha-2,6-sialyltransferase 2 [K00779; EC 2.4.3.1]
st6gal2a (108901078): LOW QUALITY PROTEIN: beta-galactoside alpha-2,6-sialyltransferase 2 [K00779; EC 2.4.3.1]

This pathway is N-Glycan biosynthesis - Lates calcarifer (barramundi perch).
KEGG pathway lcf00510
Class: Metabolism > Glycan biosynthesis and metabolism

N-glycans or asparagine-linked glycans are major constituents of glycoproteins in eukaryotes. N-glycans are covalently attached to asparagine with the consensus sequence of Asn-X-Ser/Thr by an N-glycosidic bond, GlcNAc b1- Asn. Biosynthesis of N-glycans begins on the cytoplasmic face of the ER membrane with the transferase reaction of UDP-GlcNAc and the lipid-like precursor P-Dol (dolichol phosphate) to generate GlcNAc a1- PP-Dol. After sequential addition of monosaccharides by ALG glycosyltransferases, the N-glycan precursor is attached by the OST (oligosaccharyltransferase) complex to the polypeptide chain that is being synthesized and translocated through the ER membrane. The protein-bound N-glycan precursor is subsequently trimmed, extended, and modified in the ER and Golgi by a complex series of reactions catalyzed by membrane-bound glycosidases and glycosyltransferases. N-glycans thus synthesized are classified into three types: high-mannose type, complex type, and hybrid type. Defects in N-glycan biosynthesis lead to a variety of human diseases known as congenital disorders of glycosylation.

Modules complete in this genome:
N-glycan precursor biosynthesis (M00055)
N-glycosylation by oligosaccharyltransferase (M00072)
N-glycan precursor trimming (M00073)
N-glycan biosynthesis, complex type (M00075)
